Glutathione metabolism in Neptunomonas marina

Class: Sulfur metabolism. Proteins placed by automatic annotation (unreviewed entries).

Member: glutathione gamma-glutamate hydrolase (EC 3.4.19.13); gamma-glutamyltransferase (EC 2.3.2.2). Genes: ggt (EOE65_08525, A0A437Q9L8)
  an S-substituted glutathione + H2O = an S-substituted L-cysteinylglycine + L-glutamate [RHEA:59468]
  an N-terminal (5-L-glutamyl)-[peptide] + an alpha-amino acid = 5-L-glutamyl amino acid + an N-terminal L-alpha-aminoacyl-[peptide] [RHEA:23904]
  glutathione + H2O = L-cysteinylglycine + L-glutamate [RHEA:28807]
